Organism: Hydrogenobacter thermophilus TK-6. Proteins placed by automatic annotation (unreviewed entries).

Other members. Genes: folK (HTH_1156, D3DIF8)

Pathway: tetrahydrofolate biosynthesis (cofactor biosynthesis) in Hydrogenobacter thermophilus TK-6.
